Clusters of the STRING functional association network
Organism: Strongylocentrotus purpuratus

Mixed, incl. SAND domain, and Fibronectin type 1 domain: W4XC54_STRPU, W4XLF4_STRPU, W4XNG0_STRPU, W4XWE2_STRPU, W4Y3S0_STRPU, W4Y4P0_STRPU, W4YF48_STRPU, W4YFS7_STRPU, W4YGY3_STRPU, W4YJE6_STRPU, W4YN35_STRPU, W4Z343_STRPU, W4ZBG7_STRPU
Mixed, incl. Cysteine/serine-rich nuclear protein N-terminus, and Rel homology DNA-binding domain: W4XWE2_STRPU, W4Y3S0_STRPU, W4Y4P0_STRPU, W4YFS7_STRPU, W4YJE6_STRPU, W4ZBG7_STRPU
SAND domain, and Fibronectin type 1 domain: W4XC54_STRPU, W4XNG0_STRPU, W4YF48_STRPU, W4YGY3_STRPU, W4YN35_STRPU, W4Z343_STRPU
Mixed, incl. Epiboly, and Substrate adhesion-dependent cell spreading: W4XA64_STRPU, W4XAB4_STRPU, W4XVY1_STRPU, W4XW78_STRPU, W4XXE0_STRPU, W4YQM7_STRPU, W4YQU4_STRPU, W4Z1H3_STRPU, W4Z2T6_STRPU, W4ZIW2_STRPU, W4ZIW3_STRPU
Mixed, incl. PIH1 N-terminal domain, and Cellular component maintenance: W4XVY1_STRPU, W4XW78_STRPU, W4XXE0_STRPU, W4YQM7_STRPU, W4Z1H3_STRPU
Epiboly, and GDSL-like Lipase/Acylhydrolase: W4XA64_STRPU, W4XAB4_STRPU, W4Z2T6_STRPU, W4ZIW2_STRPU, W4ZIW3_STRPU
Mixed, incl. Zinc finger domain in CG10631, C. elegans LIN-15B and human P52rIPK., and Response to monoamine: W4XQ97_STRPU, W4XRK3_STRPU, W4XW32_STRPU, W4YDP1_STRPU, W4ZJA3_STRPU
Mixed, incl. Low-density lipoprotein-receptor YWTD domain, and Long-term memory: W4X9S6_STRPU, W4XC34_STRPU, W4XCH7_STRPU, W4XEQ5_STRPU, W4XGC6_STRPU, W4XK25_STRPU, W4XKJ0_STRPU, W4XRJ8_STRPU, W4XRX1_STRPU, W4XU43_STRPU, W4XUD1_STRPU, W4XXV4_STRPU, W4XZ64_STRPU, W4XZZ3_STRPU, W4Y1K5_STRPU, W4Y1M2_STRPU, W4Y7G8_STRPU, W4Y9F9_STRPU, W4Y9L9_STRPU, W4YBE7_STRPU, W4YE93_STRPU, W4YFS8_STRPU, W4YGU4_STRPU, W4YJA9_STRPU, W4YKR2_STRPU, W4YMF3_STRPU, W4YMK0_STRPU, W4YNF1_STRPU, W4YP18_STRPU, W4YQR7_STRPU, W4YSA3_STRPU, W4YWA7_STRPU, W4YWW5_STRPU, W4YY63_STRPU, W4YYC2_STRPU, W4YYQ2_STRPU, W4Z5K4_STRPU, W4Z5S2_STRPU, W4Z733_STRPU, W4ZAS3_STRPU, W4ZJK7_STRPU, W4ZJZ4_STRPU, W4ZK16_STRPU
Mixed, incl. Low-density lipoprotein-receptor YWTD domain, and Long-term memory: W4X9S6_STRPU, W4XC34_STRPU, W4XCH7_STRPU, W4XEQ5_STRPU, W4XGC6_STRPU, W4XK25_STRPU, W4XKJ0_STRPU, W4XU43_STRPU, W4XUD1_STRPU, W4XXV4_STRPU, W4XZ64_STRPU, W4XZZ3_STRPU, W4Y1K5_STRPU, W4Y1M2_STRPU, W4Y9F9_STRPU, W4Y9L9_STRPU, W4YBE7_STRPU, W4YE93_STRPU, W4YFS8_STRPU, W4YGU4_STRPU, W4YKR2_STRPU, W4YMF3_STRPU, W4YMK0_STRPU, W4YNF1_STRPU, W4YP18_STRPU, W4YQR7_STRPU, W4YSA3_STRPU, W4YWA7_STRPU, W4YWW5_STRPU, W4YYC2_STRPU, W4YYQ2_STRPU, W4Z5K4_STRPU, W4Z5S2_STRPU, W4Z733_STRPU, W4ZAS3_STRPU, W4ZJK7_STRPU, W4ZJZ4_STRPU, W4ZK16_STRPU
Long-term memory, and Low-density lipoprotein-receptor YWTD domain: W4XC34_STRPU, W4XK25_STRPU, W4XKJ0_STRPU, W4XU43_STRPU, W4XUD1_STRPU, W4XXV4_STRPU, W4XZ64_STRPU, W4Y9F9_STRPU, W4Y9L9_STRPU, W4YBE7_STRPU, W4YE93_STRPU, W4YGU4_STRPU, W4YKR2_STRPU, W4YMF3_STRPU, W4YNF1_STRPU, W4YSA3_STRPU, W4YWW5_STRPU, W4Z5K4_STRPU, W4Z5S2_STRPU, W4Z733_STRPU, W4ZK16_STRPU
Mixed, incl. Long-term memory, and Interferon-induced transmembrane protein: W4XC34_STRPU, W4XU43_STRPU, W4XUD1_STRPU, W4XXV4_STRPU, W4XZ64_STRPU, W4YBE7_STRPU, W4YKR2_STRPU, W4YNF1_STRPU, W4YWW5_STRPU, W4Z5K4_STRPU, W4Z5S2_STRPU, W4ZK16_STRPU
Mixed, incl. Long-term memory, and Interferon-induced transmembrane protein: W4XU43_STRPU, W4XUD1_STRPU, W4YBE7_STRPU, W4Z5K4_STRPU, W4Z5S2_STRPU, W4ZK16_STRPU
Low-density lipoprotein-receptor YWTD domain, and Low-density lipoprotein receptor domain class A: W4XK25_STRPU, W4XKJ0_STRPU, W4Y9F9_STRPU, W4YE93_STRPU, W4YGU4_STRPU, W4YMF3_STRPU, W4YSA3_STRPU, W4Z733_STRPU
Mixed, incl. Regulation of receptor binding, and Regulation of axon regeneration: W4X9S6_STRPU, W4XCH7_STRPU, W4XEQ5_STRPU, W4XGC6_STRPU, W4XZZ3_STRPU, W4Y1K5_STRPU, W4Y1M2_STRPU, W4YFS8_STRPU, W4YMK0_STRPU, W4YP18_STRPU, W4YQR7_STRPU, W4YWA7_STRPU, W4YYC2_STRPU, W4YYQ2_STRPU, W4ZAS3_STRPU, W4ZJK7_STRPU, W4ZJZ4_STRPU
Mixed, incl. Regulation of receptor binding, and Golgi vesicle budding: W4XCH7_STRPU, W4XEQ5_STRPU, W4XGC6_STRPU, W4XZZ3_STRPU, W4Y1K5_STRPU, W4Y1M2_STRPU, W4YP18_STRPU, W4YQR7_STRPU, W4YWA7_STRPU, W4ZJK7_STRPU
Regulation of receptor binding, and Golgi vesicle budding: W4XEQ5_STRPU, W4Y1K5_STRPU, W4YQR7_STRPU, W4YWA7_STRPU, W4ZJK7_STRPU
Regulation of axon regeneration, and Low-density lipoprotein-receptor YWTD domain: W4X9S6_STRPU, W4YFS8_STRPU, W4YMK0_STRPU, W4YYC2_STRPU, W4YYQ2_STRPU, W4ZAS3_STRPU, W4ZJZ4_STRPU
Low-density lipoprotein-receptor YWTD domain: W4X9J9_STRPU, W4XAD7_STRPU, W4XC14_STRPU, W4XFW0_STRPU, W4XP10_STRPU, W4XSN1_STRPU, W4XYA6_STRPU, W4Y9M0_STRPU, W4Y9P8_STRPU, W4YBJ7_STRPU, W4YDU3_STRPU, W4YFD4_STRPU, W4YFT1_STRPU, W4YGG2_STRPU, W4YQG9_STRPU, W4YQK7_STRPU, W4YWR2_STRPU, W4YYN6_STRPU, W4YZH9_STRPU, W4Z5U5_STRPU, W4Z654_STRPU, W4ZD80_STRPU, W4ZEF7_STRPU, W4ZHG3_STRPU, W4ZKX2_STRPU
Low-density lipoprotein-receptor YWTD domain: W4X9J9_STRPU, W4XC14_STRPU, W4XFW0_STRPU, W4XP10_STRPU, W4XSN1_STRPU, W4XYA6_STRPU, W4Y9M0_STRPU, W4Y9P8_STRPU, W4YDU3_STRPU, W4YFD4_STRPU, W4YGG2_STRPU, W4YQK7_STRPU, W4YWR2_STRPU, W4YZH9_STRPU, W4Z654_STRPU, W4ZD80_STRPU, W4ZHG3_STRPU, W4ZKX2_STRPU
Low-density lipoprotein-receptor YWTD domain, and Integrin alpha: W4X9J9_STRPU, W4XFW0_STRPU, W4XP10_STRPU, W4XSN1_STRPU, W4XYA6_STRPU, W4Y9M0_STRPU, W4YGG2_STRPU, W4YQK7_STRPU, W4YWR2_STRPU, W4Z654_STRPU
Low-density lipoprotein-receptor YWTD domain: W4XSN1_STRPU, W4Y9M0_STRPU, W4YGG2_STRPU, W4YQK7_STRPU, W4YWR2_STRPU
HS-GAG degradation, and G2F domain: W4XE57_STRPU, W4XGF3_STRPU, W4XJU4_STRPU, W4XL00_STRPU, W4XL01_STRPU, W4XUG9_STRPU, W4Y307_STRPU, W4YD36_STRPU, W4YJU2_STRPU, W4YK58_STRPU, W4YXN5_STRPU, W4Z3D6_STRPU, W4Z3D7_STRPU, W4ZDU6_STRPU, W4ZEQ9_STRPU
G2F domain, and ECM proteoglycans: W4XGF3_STRPU, W4XJU4_STRPU, W4XUG9_STRPU, W4YD36_STRPU, W4YJU2_STRPU, W4Z3D6_STRPU, W4Z3D7_STRPU
Proteoglycan binding, and Laminin B domain: W4XE57_STRPU, W4XL00_STRPU, W4XL01_STRPU, W4Y307_STRPU, W4YK58_STRPU, W4ZDU6_STRPU
Low-density lipoprotein receptor domain class A, and Protein-tyrosine phosphatase: SFE1, Q6QHS4_STRPU, W4XHM3_STRPU, W4XHM7_STRPU, W4XPL5_STRPU, W4XV01_STRPU, W4Y2T8_STRPU, W4Y2Y5_STRPU, W4Y3H1_STRPU, W4YDT5_STRPU, W4YEN4_STRPU, W4YHL1_STRPU, W4YKQ0_STRPU, Op, W4YQA8_STRPU, W4YRM9_STRPU, W4YST4_STRPU, W4YT53_STRPU, W4YTK6_STRPU, W4YU59_STRPU, W4YZJ5_STRPU, W4Z4X1_STRPU, W4Z6J7_STRPU, W4ZFY0_STRPU, W4ZIT7_STRPU, W4ZK61_STRPU
Low-density lipoprotein receptor domain class A: W4XHM3_STRPU, W4XPL5_STRPU, W4XV01_STRPU, W4Y2Y5_STRPU, W4Y3H1_STRPU, W4YDT5_STRPU, W4YEN4_STRPU, W4YKQ0_STRPU, W4YRM9_STRPU, W4YST4_STRPU, W4YT53_STRPU, W4YTK6_STRPU, W4YU59_STRPU, W4Z4X1_STRPU, W4Z6J7_STRPU, W4ZFY0_STRPU, W4ZIT7_STRPU, W4ZK61_STRPU
Low-density lipoprotein receptor domain class A: W4XHM3_STRPU, W4Y2Y5_STRPU, W4Y3H1_STRPU, W4YDT5_STRPU, W4YEN4_STRPU, W4YKQ0_STRPU, W4YRM9_STRPU, W4YST4_STRPU, W4YT53_STRPU, W4Z4X1_STRPU, W4Z6J7_STRPU, W4ZIT7_STRPU
Low-density lipoprotein receptor domain class A: W4XHM3_STRPU, W4Y2Y5_STRPU, W4Y3H1_STRPU, W4YDT5_STRPU, W4YST4_STRPU, W4YT53_STRPU, W4Z6J7_STRPU
LDL receptor-like superfamily, and Animal haem peroxidase: SFE1, Q6QHS4_STRPU, W4XHM7_STRPU, W4YHL1_STRPU, Op
Mixed, incl. CD36 family, and N-terminal region of glycosyl transferase group 7: SPARC, W4XBD0_STRPU, W4XFU3_STRPU, W4XHE2_STRPU, W4XHL6_STRPU, W4XIA2_STRPU, W4XJB0_STRPU, W4XLX6_STRPU, W4XRE7_STRPU, W4XRJ2_STRPU, W4XUB6_STRPU, W4XUN2_STRPU, W4XVN7_STRPU, W4XW42_STRPU, W4XXB8_STRPU, W4XZP7_STRPU, W4Y241_STRPU, W4Y4E8_STRPU, W4Y4U7_STRPU, W4Y5P8_STRPU, W4Y9S2_STRPU, W4Y9Y3_STRPU, W4YDS4_STRPU, W4YDU7_STRPU, W4YF43_STRPU, W4YGX1_STRPU, W4YHY1_STRPU, W4YI83_STRPU, W4YIX7_STRPU, W4YJ71_STRPU, W4YJT9_STRPU, W4YL99_STRPU, W4YSW5_STRPU, W4YTG1_STRPU, W4YTJ2_STRPU, W4YTP8_STRPU, W4YY77_STRPU, W4YYC7_STRPU, W4YZS8_STRPU, W4YZS9_STRPU, W4Z1L6_STRPU, W4Z2L1_STRPU, W4Z624_STRPU, W4Z6I0_STRPU, W4Z8X7_STRPU, W4ZAG8_STRPU, W4ZBN4_STRPU, W4ZD89_STRPU, W4ZEX3_STRPU, W4ZH36_STRPU, W4ZI38_STRPU, W4ZKG2_STRPU, W4ZKG3_STRPU, W4ZKG4_STRPU, W4ZKI2_STRPU, W4ZL21_STRPU
Mixed, incl. LDL remodeling, and CD36 family: SPARC, W4XBD0_STRPU, W4XFU3_STRPU, W4XHE2_STRPU, W4XIA2_STRPU, W4XLX6_STRPU, W4XRE7_STRPU, W4XRJ2_STRPU, W4XUN2_STRPU, W4XW42_STRPU, W4XZP7_STRPU, W4Y4E8_STRPU, W4Y4U7_STRPU, W4Y9S2_STRPU, W4Y9Y3_STRPU, W4YDU7_STRPU, W4YF43_STRPU, W4YGX1_STRPU, W4YHY1_STRPU, W4YI83_STRPU, W4YJT9_STRPU, W4YTG1_STRPU, W4YY77_STRPU, W4Z1L6_STRPU, W4Z2L1_STRPU, W4Z624_STRPU, W4ZBN4_STRPU, W4ZD89_STRPU, W4ZI38_STRPU, W4ZKG2_STRPU, W4ZKG3_STRPU, W4ZKG4_STRPU, W4ZKI2_STRPU, W4ZL21_STRPU
Mixed, incl. LDL remodeling, and CD36 family: SPARC, W4XBD0_STRPU, W4XFU3_STRPU, W4XHE2_STRPU, W4XLX6_STRPU, W4XRE7_STRPU, W4XRJ2_STRPU, W4XUN2_STRPU, W4XW42_STRPU, W4XZP7_STRPU, W4Y4U7_STRPU, W4Y9S2_STRPU, W4Y9Y3_STRPU, W4YDU7_STRPU, W4YGX1_STRPU, W4YHY1_STRPU, W4YI83_STRPU, W4YJT9_STRPU, W4YTG1_STRPU, W4YY77_STRPU, W4Z2L1_STRPU, W4Z624_STRPU, W4ZBN4_STRPU, W4ZD89_STRPU, W4ZI38_STRPU, W4ZKG2_STRPU, W4ZKG3_STRPU, W4ZKG4_STRPU, W4ZL21_STRPU
LDL remodeling, and CD36 family: W4XLX6_STRPU, W4XUN2_STRPU, W4XW42_STRPU, W4Y4U7_STRPU, W4YGX1_STRPU, W4YHY1_STRPU, W4YI83_STRPU, W4YTG1_STRPU, W4YY77_STRPU, W4Z2L1_STRPU, W4Z624_STRPU, W4ZBN4_STRPU, W4ZI38_STRPU, W4ZKG2_STRPU, W4ZKG3_STRPU, W4ZKG4_STRPU
LDL remodeling, and Globin: W4XLX6_STRPU, W4Y4U7_STRPU, W4YHY1_STRPU, W4Z624_STRPU, W4ZI38_STRPU, W4ZKG4_STRPU
Domain of Unknown Function (DUF1081), and Phosphotyrosine interaction domain (PTB/PID): W4XUN2_STRPU, W4XW42_STRPU, W4YGX1_STRPU, W4Z2L1_STRPU, W4ZKG2_STRPU
Mixed, incl. Secreted protein acidic and rich in cysteine Ca binding region, and Type I hemidesmosome assembly: SPARC, W4XFU3_STRPU, W4XHE2_STRPU, W4XRJ2_STRPU, W4XZP7_STRPU, W4Y9Y3_STRPU, W4YDU7_STRPU, W4YJT9_STRPU, W4ZD89_STRPU, W4ZL21_STRPU
Secreted protein acidic and rich in cysteine Ca binding region, and Lipoprotein particle receptor activity: SPARC, W4XFU3_STRPU, W4XHE2_STRPU, W4Y9Y3_STRPU, W4YJT9_STRPU
N-terminal region of glycosyl transferase group 7, and CD36 family: W4XHL6_STRPU, W4XJB0_STRPU, W4XUB6_STRPU, W4XXB8_STRPU, W4Y241_STRPU, W4Y5P8_STRPU, W4YDS4_STRPU, W4YJ71_STRPU, W4YL99_STRPU, W4YSW5_STRPU, W4YTP8_STRPU, W4YYC7_STRPU, W4ZAG8_STRPU, W4ZEX3_STRPU, W4ZH36_STRPU
N-terminal region of glycosyl transferase group 7, and CD36 family: W4XHL6_STRPU, W4XJB0_STRPU, W4XUB6_STRPU, W4XXB8_STRPU, W4Y5P8_STRPU, W4YDS4_STRPU, W4YJ71_STRPU, W4YSW5_STRPU
Mixed, incl. SUMOylation of transcription factors, and DNA topological change: W4XAU0_STRPU, W4XCC6_STRPU, W4XH63_STRPU, W4XLC6_STRPU, W4XMF6_STRPU, W4XMS4_STRPU, W4XNX5_STRPU, W4XSG7_STRPU, W4XX02_STRPU, W4Y229_STRPU, W4Y469_STRPU, W4Y7I4_STRPU, W4YB42_STRPU, W4YBW8_STRPU, W4YC01_STRPU, W4YJ29_STRPU, W4YJS3_STRPU, W4YMY3_STRPU, W4YSP6_STRPU, W4YZJ9_STRPU, W4ZB80_STRPU, W4ZE35_STRPU, W4ZI67_STRPU, W4ZIH5_STRPU, W4ZKT2_STRPU
